Arginine and proline metabolism - Virgibacillus sp. 6R
KEGG pathway vig00330
Organism: Virgibacillus sp. 6R (Prokaryotes > Bacteria > Bacilli > Virgibacillus)
The steps and any description are KEGG's general ones. This genome's genes are matched to them by orthology.
Class: Metabolism > Amino acid metabolism

## Proline metabolism (module M00972, complete in this genome)
1) L-Ornithine <=> L-Glutamate 5-semialdehyde. L-Ornithine + 2-Oxoglutarate <=> L-Glutamate 5-semialdehyde + L-Glutamate (R00667, EC 2.6.1.13). Catalysed by ornithine--oxo-acid transaminase: BKP57_03715.
2) L-Glutamate 5-semialdehyde <=> (S)-1-Pyrroline-5-carboxylate. L-Glutamate 5-semialdehyde <=> (S)-1-Pyrroline-5-carboxylate + H2O (R03314). Non-enzymatic.
3) (S)-1-Pyrroline-5-carboxylate <=> L-Proline. L-Proline + NAD+ <=> (S)-1-Pyrroline-5-carboxylate + NADH + H+ (R01248, EC 1.5.1.2). Catalysed by pyrroline-5-carboxylate reductase: BKP57_10610. Alternatively: L-Proline + NADP+ <=> (S)-1-Pyrroline-5-carboxylate + NADPH + H+ (R01251, EC 1.5.1.2). Catalysed by pyrroline-5-carboxylate reductase: BKP57_10610.
4) L-Proline => (S)-1-Pyrroline-5-carboxylate. L-Proline + Quinone <=> (S)-1-Pyrroline-5-carboxylate + Hydroquinone (R01253, EC 1.5.5.2). Catalysed by proline dehydrogenase: BKP57_04380.

## Proline biosynthesis, glutamate => proline (module M00015, complete in this genome)
1) L-Glutamate => L-Glutamyl 5-phosphate. ATP + L-Glutamate <=> ADP + L-Glutamyl 5-phosphate (R00239, EC 2.7.2.11). Catalysed by glutamate 5-kinase: BKP57_04625.
2) L-Glutamyl 5-phosphate => L-Glutamate 5-semialdehyde. L-Glutamate 5-semialdehyde + Orthophosphate + NADP+ <=> L-Glutamyl 5-phosphate + NADPH + H+ (R03313, EC 1.2.1.41). Catalysed by glutamate-5-semialdehyde dehydrogenase: BKP57_04620.
3) L-Glutamate 5-semialdehyde <=> (S)-1-Pyrroline-5-carboxylate. L-Glutamate 5-semialdehyde <=> (S)-1-Pyrroline-5-carboxylate + H2O (R03314). Non-enzymatic.
4) (S)-1-Pyrroline-5-carboxylate <=> L-Proline. Reaction R01251 (BKP57_10610), as in step 3 of module M00972.

## Polyamine biosynthesis, arginine => agmatine => putrescine => spermidine (module M00133, partly present)
1) L-Arginine => Agmatine. Reaction R00566. No gene is listed for this step.
2) Agmatine => Putrescine. Reaction R01157. No gene is listed for this step.
3) New starting compound: S-Adenosyl-L-methionine => S-Adenosylmethioninamine. S-Adenosyl-L-methionine + H+ <=> S-Adenosylmethioninamine + CO2 (R00178, EC 4.1.1.50). Catalysed by S-adenosylmethionine decarboxylase: BKP57_02460.
4) S-Adenosylmethioninamine + Putrescine => Spermidine. S-Adenosylmethioninamine + Putrescine <=> 5'-Methylthioadenosine + Spermidine (R01920, EC 2.5.1.16). Catalysed by spermidine synthase: BKP57_12955.

## Further reactions
- N4-Acetylaminobutanal => 4-Acetamidobutanoate. N4-Acetylaminobutanal + NAD+ + H2O <=> 4-Acetamidobutanoate + NADH + H+ (R05050, EC 1.2.1.3). Catalysed by aldehyde dehydrogenase (NAD+): BKP57_00545, BKP57_03305, BKP57_05580, BKP57_10040, BKP57_16000.
- L-Glutamate 5-semialdehyde => L-Glutamate. L-Glutamate 5-semialdehyde + NADP+ + H2O <=> L-Glutamate + NADPH + H+ (R13148, EC 1.2.1.88). Catalysed by 1-pyrroline-5-carboxylate dehydrogenase: BKP57_04385.
- L-Arginine => L-Ornithine. L-Arginine + H2O <=> L-Ornithine + Urea (R00551, EC 3.5.3.1). Catalysed by arginase: BKP57_12140.
- N(omega)-Hydroxyarginine => Nitric oxide. 2 N(omega)-Hydroxyarginine + Reduced flavodoxin + 2 Oxygen <=> 2 L-Citrulline + 2 Nitric oxide + Oxidized flavodoxin + 2 H2O (R11713, EC 1.14.14.47). Catalysed by nitric-oxide synthase, bacterial: BKP57_16635.
- 4-Guanidinobutanamide => 4-Guanidinobutanoate. 4-Guanidinobutanamide + H2O <=> 4-Guanidinobutanoate + Ammonia (R03180, EC 3.5.1.4). Catalysed by amidase: BKP57_06775, BKP57_16340.
- L-Arginine => N(omega)-Hydroxyarginine. 2 L-Arginine + 2 Reduced flavodoxin + 2 Oxygen <=> 2 N(omega)-Hydroxyarginine + 2 Oxidized flavodoxin + 2 H2O (R11712, EC 1.14.14.47). Catalysed by nitric-oxide synthase, bacterial: BKP57_16635.
- 4-Aminobutyraldehyde => 4-Aminobutanoate. 4-Aminobutyraldehyde + NADP+ + H2O <=> 4-Aminobutanoate + NADPH + H+ (R01986, EC 1.2.1.3). Catalysed by aldehyde dehydrogenase (NAD+): BKP57_00545, BKP57_03305, BKP57_05580, BKP57_10040, BKP57_16000.
- 4-Aminobutyraldehyde => 4-Aminobutanoate. 4-Aminobutyraldehyde + NAD+ + H2O <=> 4-Aminobutanoate + NADH + H+ (R02549, EC 1.2.1.3). Catalysed by aldehyde dehydrogenase (NAD+): BKP57_00545, BKP57_03305, BKP57_05580, BKP57_10040, BKP57_16000.
- Putrescine => N-Acetylputrescine. Acetyl-CoA + Putrescine <=> CoA + N-Acetylputrescine (R01154, EC 2.3.1.57). Catalysed by diamine N-acetyltransferase: BKP57_17050, BKP57_20845.
- Putrescine => 4-Aminobutyraldehyde. Putrescine + Pyruvate <=> 4-Aminobutyraldehyde + L-Alanine (R08714, EC 2.6.1.113). Catalysed by putrescine---pyruvate transaminase: BKP57_13035.
- Creatinine <=> Creatine. Creatinine + H2O <=> Creatine (R01884, EC 3.5.2.10). Catalysed by creatinine amidohydrolase: BKP57_16540.
- Creatinine => N-Methylhydantoin. Creatinine + H2O <=> N-Methylhydantoin + Ammonia (R02922, EC 3.5.4.21). Catalysed by cytosine/creatinine deaminase: BKP57_16310.
- N-Methylhydantoin <=> N-Carbamoylsarcosine. ATP + N-Methylhydantoin + 2 H2O <=> ADP + Orthophosphate + N-Carbamoylsarcosine (R03187, EC 3.5.2.14). Catalysed by N-methylhydantoinase A: BKP57_15645; N-methylhydantoinase B: BKP57_15650.
- L-Glutamate 5-semialdehyde => L-Glutamate. L-Glutamate 5-semialdehyde + NAD+ + H2O <=> L-Glutamate + NADH + H+ (R00245, EC 1.2.1.88). Catalysed by 1-pyrroline-5-carboxylate dehydrogenase: BKP57_04385.
- (S)-1-Pyrroline-5-carboxylate => L-Glutamate. (S)-1-Pyrroline-5-carboxylate + NAD+ + 2 H2O <=> L-Glutamate + NADH + H+ (R00707, EC 1.2.1.88). Catalysed by 1-pyrroline-5-carboxylate dehydrogenase: BKP57_04385.
- L-1-Pyrroline-3-hydroxy-5-carboxylate => Hydroxyproline. Hydroxyproline + NAD+ <=> L-1-Pyrroline-3-hydroxy-5-carboxylate + NADH + H+ (R03291, EC 1.5.1.2). Catalysed by pyrroline-5-carboxylate reductase: BKP57_10610.
- L-1-Pyrroline-3-hydroxy-5-carboxylate => Hydroxyproline. Hydroxyproline + NADP+ <=> L-1-Pyrroline-3-hydroxy-5-carboxylate + NADPH + H+ (R03293, EC 1.5.1.2). Catalysed by pyrroline-5-carboxylate reductase: BKP57_10610.
- L-4-Hydroxyglutamate semialdehyde => L-erythro-4-Hydroxyglutamate. L-erythro-4-Hydroxyglutamate + NADH + H+ <=> L-4-Hydroxyglutamate semialdehyde + NAD+ + H2O (R05051, EC 1.2.1.88). Catalysed by 1-pyrroline-5-carboxylate dehydrogenase: BKP57_04385.
- L-erythro-4-Hydroxyglutamate => (4R)-4-Hydroxy-2-oxoglutarate. L-erythro-4-Hydroxyglutamate + 2-Oxoglutarate <=> (4R)-4-Hydroxy-2-oxoglutarate + L-Glutamate (R05052, EC 2.6.1.1). Catalysed by aspartate aminotransferase: BKP57_00055.
- L-erythro-4-Hydroxyglutamate => (4R)-4-Hydroxy-2-oxoglutarate. D-Aspartate + (4R)-4-Hydroxy-2-oxoglutarate <=> Oxaloacetate + L-erythro-4-Hydroxyglutamate (R05053, EC 2.6.1.21). Catalysed by D-alanine transaminase: BKP57_04240.
- L-1-Pyrroline-3-hydroxy-5-carboxylate => L-erythro-4-Hydroxyglutamate. L-1-Pyrroline-3-hydroxy-5-carboxylate + NAD+ + 2 H2O <=> L-erythro-4-Hydroxyglutamate + NADH + H+ (R04444, EC 1.2.1.88). Catalysed by 1-pyrroline-5-carboxylate dehydrogenase: BKP57_04385.
- L-1-Pyrroline-3-hydroxy-5-carboxylate => L-erythro-4-Hydroxyglutamate. L-1-Pyrroline-3-hydroxy-5-carboxylate + NADP+ + 2 H2O <=> L-erythro-4-Hydroxyglutamate + NADPH + H+ (R04445, EC 1.2.1.88). Catalysed by 1-pyrroline-5-carboxylate dehydrogenase: BKP57_04385.
- L-Proline <=> D-Proline (R01255, EC 5.1.1.4). Catalysed by proline racemase: BKP57_03325.

## Modules complete in this genome
- Proline biosynthesis, glutamate => proline (M00015)
- Proline degradation, proline => glutamate (M00970)
- Proline metabolism (M00972)
